Protein export - Candidatus Gullanella endobia
KEGG pathway ged03060
Organism: Candidatus Gullanella endobia (Prokaryotes > Bacteria > Enterobacteria > Gullanella)
Derived from the reference map by orthology, which does not show that the pathway is active here.
Class: Genetic Information Processing > Folding, sorting and degradation

The protein export is the active transport of proteins from the cytoplasm to the exterior of the cell, or to the periplasmic compartment in Gram-negative bacteria. The sec dependent pathway is the general protein export system that transports newly synthesized proteins into or across the cell membrane. The translocation channel is formed from a conserved trimeric membrane protein complex, called the Sec61/SecY complex. The twin-arginine translocation (Tat) pathway is another protein transport system that transports folded proteins in bacteria, archaea, and chloroplasts. Many Tat systems comprise three functionally different membrane proteins, TatA, TatB, and TatC, but TatA and TatE seem to have overlapping functions, with TatA having by far the more important role.

## Genes
  secY (FVIR_GE00352): Protein translocase subunit SecY [K03076]
  secE (FVIR_GE00039): Protein translocase subunit SecE [K03073]
  secG (FVIR_GE00247): Protein-export membrane protein SecG [K03075]
  yajC (FVIR_GE00083): preprotein translocase subunit YajC [K03210]
  yidC (FVIR_GE00292): Membrane protein insertase YidC [K03217]
  secA (FVIR_GE00484): Protein translocase subunit SecA [K03070; EC 7.4.2.8]
  ffh (FVIR_GE00207): Signal recognition particle protein [K03106; EC 3.6.5.4]
  FVIR_GE00093: Bacteria_small_SRP [K01983]
  ftsY (FVIR_GE00309): Signal recognition particle receptor FtsY [K03110]
  lepB (FVIR_GE00002): Signal peptidase I [K03100; EC 3.4.21.89]
  lspA (FVIR_GE00233): Lipoprotein signal peptidase [K03101; EC 3.4.23.36]
